Path2Models BMID000000141305: Phenylalanine metabolism
Organism: Laccaria bicolor (strain S238N-H82 / ATCC MYA-4686)
11 reactions and 11 genes.
The model assigns no subsystems; reactions are grouped by the KEGG pathway of their KEGG reaction, so a group may be only a fragment of its pathway. Arrows are two-way because the pipeline did not curate directions.

1. Aldehyde:NADP+ oxidoreductase, EC 1.2.1.39, 1.2.1.5
   H2O + phenylacetaldehyde + NADP(+) <=> H(+) + H(+) + phenylacetate + NADPH  (intracellular)
   Genes: LACBIDRAFT_392399

2. Phenylacetaldehyde:NAD+ oxidoreductase, EC 1.2.1.39, 1.2.1.5
   H2O + phenylacetaldehyde + NAD(+) <=> 2 H(+) + NADH(2-) + phenylacetate  (intracellular)
   Genes: LACBIDRAFT_392399

3. (S)-3-hydroxyacyl-CoA:NAD+ oxidoreductase, EC 1.1.1.157, 1.1.1.35
   H(+) + NADH(2-) + 3-oxoadipyl-CoA(5-) <=> 3-hydroxyadipyl-CoA + NAD(+)  (intracellular)
   Genes: LACBIDRAFT_240565

4. (3S)-3-hydroxyacyl-CoA hydro-lyase, EC 4.2.1.17
   H2O + 2,3-didehydroadipoyl-CoA <=> 3-hydroxyadipyl-CoA  (intracellular)
   Genes: ECH-3 [LACBIDRAFT_234621]

5. L-phenylalanine:NAD+ oxidoreductase (deaminating), EC 1.4.1.20, 1.4.1.9
   H2O + NAD(+) + L-phenylalanine <=> H(+) + NADH(2-) + NH4(+) + keto-phenylpyruvate  (intracellular)
   Genes: LACBIDRAFT_181058 or LACBIDRAFT_191837 or LACBIDRAFT_244612 or LACBIDRAFT_311755

6. 2-phenylacetamide amidohydrolase, EC 3.5.1.4
   H(+) + H2O + 2-phenylacetamide <=> H(+) + NH4(+) + phenylacetate  (intracellular)
   Genes: LACBIDRAFT_244209 or LACBIDRAFT_252664

7. L-Phenylalanine:oxygen oxidoreductase (deaminating), EC 1.4.3.2
   H2O + dioxygen + L-phenylalanine <=> NH4(+) + keto-phenylpyruvate + hydrogen peroxide  (intracellular)
   Genes: LACBIDRAFT_181058 or LACBIDRAFT_191837 or LACBIDRAFT_244612 or LACBIDRAFT_311755

8. L-Phenylalanine:2-oxoglutarate aminotransferase, EC 2.6.1.1, 2.6.1.24, 2.6.1.42, 2.6.1.5, 2.6.1.57, 2.6.1.58, 2.6.1.60, 2.6.1.7, 2.6.1.9
   2-oxoglutarate + L-phenylalanine <=> keto-phenylpyruvate + L-glutamate  (intracellular)
   Genes: LACBIDRAFT_311755 or LACBIDRAFT_191837 or LACBIDRAFT_181058 or LACBIDRAFT_244612

9. Phenylpyruvate keto-enol-isomerase, EC 5.3.2.1
   keto-phenylpyruvate <=> keto-phenylpyruvate  (intracellular)
   Genes: LACBIDRAFT_324849

10. L-phenylalanine:pyruvate aminotransferase, EC 2.6.1.58
   pyruvate + L-phenylalanine <=> keto-phenylpyruvate + L-alanine zwitterion  (intracellular)
   Genes: LACBIDRAFT_181058 or LACBIDRAFT_191837 or LACBIDRAFT_244612 or LACBIDRAFT_311755

11. L-phenylalanine carboxy-lyase (phenylethylamine-forming), EC 4.1.1.28, 4.1.1.53
   H(+) + L-phenylalanine <=> CO(2) + phenylethylamine  (intracellular)
   Genes: LACBIDRAFT_190337